Sphingolipid metabolism - Muscardinus avellanarius (hazel dormouse)
KEGG pathway mave00600
Organism: Muscardinus avellanarius (hazel dormouse)
Derived from the reference map by orthology, which does not show that the pathway is active here.
Only part of this genome's gene assignments is listed here.
Class: Metabolism > Lipid metabolism

Reactions
Sphinganine => Dihydroceramide. Acyl-CoA + Sphinganine <=> CoA + Dihydroceramide (R06517, EC 2.3.1.297, 2.3.1.298). Catalysed by very-long-chain ceramide synthase / ultra-long-chain ceramide synthase: CERS3 (308261107).
N-Acylsphingosine => Sphingosine. N-Acylsphingosine + H2O <=> Fatty acid + Sphingosine (R01494, EC 3.5.1.23). Catalysed by alkaline ceramidase: ACER2 (308271890); acid ceramidase: ASAH1 (308273363).
Glucosylceramide => Lactosylceramide. Glucosylceramide + UDP-alpha-D-galactose <=> Lactosylceramide + UDP (R03354, EC 2.4.1.274). Catalysed by beta-1,4-galactosyltransferase 6: B4GALT6 (308276182); beta-1,4-galactosyltransferase 5: B4GALT5 (308277422).
Sphingosine => Sphingosine 1-phosphate. Sphingosine + ATP <=> Sphingosine 1-phosphate + ADP (R01926, EC 2.7.1.91). Catalysed by sphingosine kinase: SPHK2 (308269337), SPHK1 (308275786).
Dihydroceramide => Sphinganine. Dihydroceramide + H2O <=> Fatty acid + Sphinganine (R06518, EC 3.5.1.23). Catalysed by dihydroceramidase: ACER3 (308264032); acid ceramidase: ASAH1.
Sphinganine => Sphinganine 1-phosphate. ATP + Sphinganine <=> ADP + Sphinganine 1-phosphate (R02976, EC 2.7.1.91). Catalysed by sphingosine kinase: SPHK2, SPHK1.
Sphinganine 1-phosphate => Sphinganine. Sphinganine 1-phosphate + H2O <=> Sphinganine + Orthophosphate (R06520, EC 3.1.3.4). Catalysed by phospholipid phosphatase: PLPP3 (308261309), PLPP1 (308270660), PLPP2 (308275829).
Phytoceramide => Phytosphingosine. Phytoceramide + H2O <=> Fatty acid + Phytosphingosine (R06528, EC 3.5.1.23). Catalysed by acid ceramidase: ASAH1.
N-Acylsphingosine => Ceramide 1-phosphate. ATP + N-Acylsphingosine <=> ADP + Ceramide 1-phosphate (R01495, EC 2.7.1.138). Catalysed by ceramide kinase: CERK (308269791).
Ceramide 1-phosphate => N-Acylsphingosine. Ceramide 1-phosphate + H2O <=> N-Acylsphingosine + Orthophosphate (R06522, EC 3.1.3.4). Catalysed by phospholipid phosphatase: PLPP3, PLPP1, PLPP2.
Galactosylceramide => N-Acylsphingosine. Galactosylceramide + H2O <=> D-Galactose + N-Acylsphingosine (R03617, EC 3.2.1.46). Catalysed by galactosylceramidase: GALC (308271063).
Sphingomyelin => N-Acylsphingosine. Sphingomyelin + H2O <=> N-Acylsphingosine + Choline phosphate (R02541, EC 3.1.4.12). Catalysed by sphingomyelin phosphodiesterase: SMPD1 (308261333); sphingomyelin phosphodiesterase 2: SMPD2 (308266459); sphingomyelin phosphodiesterase 3: SMPD3 (308269263).
N-Acylsphingosine <=> Sphingomyelin. N-Acylsphingosine + Phosphatidylcholine <=> Sphingomyelin + 1,2-Diacyl-sn-glycerol (R08969, EC 2.7.8.27). Catalysed by sphingomyelin synthase / ceramide phosphoethanolamine synthase / phosphatidylethanolamine phospholipase C: LOC308262738 (308262738), SGMS2 (308263947).
N-Acylsphingosine => Ceramide phosphoethanolamine. Phosphatidylethanolamine + N-Acylsphingosine <=> Ceramide phosphoethanolamine + 1,2-Diacyl-sn-glycerol (R13541, EC 2.7.8.48). Catalysed by sphingomyelin synthase / ceramide phosphoethanolamine synthase / phosphatidylethanolamine phospholipase C: LOC308262738, SGMS2; ceramide phosphoethanolamine synthase / phosphatidylethanolamine phospholipase C: SAMD8 (308262100).
Digalactosylceramide => Galactosylceramide. Digalactosylceramide + H2O <=> Galactosylceramide + D-Galactose (R04019, EC 3.2.1.22). Catalysed by alpha-galactosidase: GLA (308279078).
Galactosylceramide => Sulfatide. 3'-Phosphoadenylyl sulfate + Galactosylceramide <=> Adenosine 3',5'-bisphosphate + Sulfatide (R04017, EC 2.8.2.11). Catalysed by galactosylceramide sulfotransferase: GAL3ST1 (308278089).
Sulfatide => Galactosylceramide. Sulfatide + H2O <=> Galactosylceramide + Sulfate (R04856, EC 3.1.6.8). Catalysed by arylsulfatase A: ARSA (308269789).
Digalactosylceramide => Digalactosylceramide sulfate. 3'-Phosphoadenylyl sulfate + Digalactosylceramide <=> Adenosine 3',5'-bisphosphate + Digalactosylceramide sulfate (R05105, EC 2.8.2.11). Catalysed by galactosylceramide sulfotransferase: GAL3ST1.
Sphingosine => N-Acylsphingosine. Acyl-CoA + Sphingosine <=> CoA + N-Acylsphingosine (R01496, EC 2.3.1.297, 2.3.1.298). Catalysed by very-long-chain ceramide synthase / ultra-long-chain ceramide synthase: CERS3.
Psychosine => Sphingosine. Psychosine + H2O <=> D-Galactose + Sphingosine (R13179, EC 3.2.1.46). Catalysed by galactosylceramidase: GALC.
Glucosylceramide => N-Acylsphingosine. Glucosylceramide + H2O <=> D-Glucose + N-Acylsphingosine (R01498, EC 3.2.1.45). Catalysed by non-lysosomal glucosylceramidase: GBA2 (308272003).
Lactosylceramide => Lactosylceramide sulfate. 3'-Phosphoadenylyl sulfate + Lactosylceramide <=> Adenosine 3',5'-bisphosphate + Lactosylceramide sulfate (R12960, EC 2.8.2.11). Catalysed by galactosylceramide sulfotransferase: GAL3ST1.
Lactosylceramide sulfate => Lactosylceramide. Lactosylceramide sulfate + H2O <=> Lactosylceramide + Sulfate (R12961, EC 3.1.6.8). Catalysed by arylsulfatase A: ARSA.
Lactosylceramide sulfate => Gangliotriaosylceramide-II3 sulfate. UDP-N-acetyl-D-galactosamine + Lactosylceramide sulfate <=> UDP + Gangliotriaosylceramide-II3 sulfate (R12962, EC 2.4.1.92). Catalysed by (N-Acetylneuraminyl)-galactosylglucosylceramide N-acetylgalactosaminyltransferase: B4GALNT1 (308270172).
Sphingosine 1-phosphate => Sphingosine. Sphingosine 1-phosphate + H2O <=> Sphingosine + Orthophosphate (R06521, EC 3.1.3.4). Catalysed by phospholipid phosphatase: PLPP3, PLPP1, PLPP2.
alpha-D-Galactosyl-(1->4)-beta-D-galactosyl-(1->4)-beta-D-glucosyl-(1<->1)-ceramide => Lactosylceramide. alpha-D-Galactosyl-(1->4)-beta-D-galactosyl-(1->4)-beta-D-glucosyl-(1<->1)-ceramide + H2O <=> D-Galactose + Lactosylceramide (R03618, EC 3.2.1.22). Catalysed by alpha-galactosidase: GLA.
D-Glucosylsphingosine => Sphingosine. D-Glucosylsphingosine + H2O <=> D-Glucose + Sphingosine (R13178, EC 3.2.1.45). Catalysed by non-lysosomal glucosylceramidase: GBA2.

Modules complete in this genome
Lactosylceramide biosynthesis (M00066)
Sphingosine biosynthesis (M00099)
